2-deoxy-D-ribose 1-phosphate degradation in Fusarium pseudoanthophilum

Class: Carbohydrate degradation. Proteins placed by automatic annotation (unreviewed entries).

Sub-pathway: D-glyceraldehyde 3-phosphate and acetaldehyde from 2-deoxy-alpha-D-ribose 1-phosphate
Step 2 of 2: deoxyribose-phosphate aldolase (EC 4.1.2.4). Genes: FPANT_10597 (A0A8H5KRB2)
  2-deoxy-D-ribose 5-phosphate = D-glyceraldehyde 3-phosphate + acetaldehyde [RHEA:12821]
